Lyases: carbon-carbon lyases (EC 4.1) in the metabolic network rhea_CAMJE of Campylobacter jejuni subsp. jejuni serotype O:2 (strain ATCC 700819 / NCTC 11168)

- phosphoenolpyruvate carboxykinase (ATP): ADP + CO2 + phosphoenolpyruvate <=> ATP + oxaloacetate [generic compartment 1]. Genes: pckA. EC 4.1.1.49
- uroporphyrinogen decarboxylase: 4 CO2 + coproporphyrinogen III <=> 4 H(+) + uroporphyrinogen III [generic compartment 1]. Genes: hemE. EC 4.1.1.37
- phosphomethylpyrimidine synthase: 5'-deoxyadenosine + 4-amino-2-methyl-5-(phosphooxymethyl)pyrimidine + 3 H(+) + formate + CO + L-methionine <=> 5-amino-1-(5-phospho-beta-D-ribosyl)imidazole + S-adenosyl-L-methionine [generic compartment 1]. Genes: thiC. EC 4.1.99.17
- indole-3-glycerol-phosphate synthase: CO2 + (1S,2R)-1-C-(indol-3-yl)glycerol 3-phosphate + H2O <=> 1-(2-carboxyphenylamino)-1-deoxy-D-ribulose 5-phosphate + H(+) [generic compartment 1]. Genes: trpC. EC 4.1.1.48
- 3,4-dihydroxy-2-butanone-4-phosphate synthase: D-ribulose 5-phosphate <=> H(+) + (2S)-2-hydroxy-3-oxobutyl phosphate + formate [generic compartment 1]. Genes: ribA. EC 4.1.99.12
- phosphatidylserine decarboxylase: a 1,2-diacyl-sn-glycero-3-phospho-L-serine <=> a 1,2-diacyl-sn-glycero-3-phosphoethanolamine + CO2 [generic compartment 1]. Genes: psd. EC 4.1.1.65
- GTP 3',8-cyclase: (8S)-3',8-cyclo-7,8-dihydroguanosine 5'-triphosphate + 5'-deoxyadenosine + A + L-methionine <=> GTP + AH2 + S-adenosyl-L-methionine [generic compartment 1]. Genes: moaA. EC 4.1.99.22
- orotidine-5'-phosphate decarboxylase: orotidine 5'-phosphate + H(+) <=> UMP + CO2 [generic compartment 1]. Genes: pyrF. EC 4.1.1.23
- fructose-bisphosphate aldolase: beta-D-fructose 1,6-bisphosphate <=> D-glyceraldehyde 3-phosphate + dihydroxyacetone phosphate [generic compartment 1]. Genes: fba. EC 4.1.2.13
- diaminopimelate decarboxylase: L-lysine + CO2 <=> H(+) + meso-2,6-diaminopimelate [generic compartment 1]. Genes: lysA. EC 4.1.1.20
- aspartate 1-decarboxylase: L-aspartate + H(+) <=> CO2 + beta-alanine [generic compartment 1]. Genes: panD. EC 4.1.1.11
